L-phenylalanine degradation in Sulfitobacter mediterraneus

Class: Amino-acid degradation. Proteins placed by automatic annotation (unreviewed entries).

Other members. Genes: PM02_03580 (A0A061SS27)
